Cagra.0050s0135 targets
Capsella grandiflora, PlantRegMap

Method: promoter scan with the factor's binding motif, no further support

Genes with the motif in their promoter (656):
Cagra.0007s0021, Cagra.0007s0045, Cagra.0007s0087, Cagra.0007s0094, Cagra.0026s0065, Cagra.0027s0006, Cagra.0050s0052, Cagra.0050s0101, Cagra.0050s0118, Cagra.0053s0005, Cagra.0053s0028, Cagra.0056s0020, Cagra.0062s0020, Cagra.0077s0011, Cagra.0083s0011, Cagra.0084s0040, Cagra.0084s0041, Cagra.0084s0067, Cagra.0084s0090, Cagra.0094s0022, Cagra.0114s0028, Cagra.0114s0032, Cagra.0114s0053, Cagra.0114s0057, Cagra.0114s0080,
Cagra.0133s0123, Cagra.0134s0013, Cagra.0147s0071, Cagra.0154s0006, Cagra.0179s0009, Cagra.0179s0033, Cagra.0202s0017, Cagra.0202s0018, Cagra.0202s0029, Cagra.0216s0035, Cagra.0228s0015, Cagra.0228s0039, Cagra.0239s0021, Cagra.0239s0037, Cagra.0239s0069, Cagra.0239s0070, Cagra.0248s0022, Cagra.0248s0100, Cagra.0248s0139, Cagra.0263s0005, Cagra.0268s0013, Cagra.0277s0004, Cagra.0277s0027, Cagra.0277s0029, Cagra.0277s0033,
Cagra.0301s0003, Cagra.0301s0028, Cagra.0301s0082, Cagra.0301s0089, Cagra.0306s0003, Cagra.0316s0053, Cagra.0334s0005, Cagra.0334s0006, Cagra.0334s0012, Cagra.0334s0022, Cagra.0342s0021, Cagra.0345s0007, Cagra.0352s0022, Cagra.0380s0087, Cagra.0389s0006, Cagra.0389s0014, Cagra.0402s0008, Cagra.0402s0062, Cagra.0417s0015, Cagra.0418s0013, Cagra.0427s0014, Cagra.0430s0012, Cagra.0430s0037, Cagra.0430s0050, Cagra.0434s0059,
Cagra.0450s0014, Cagra.0450s0018, Cagra.0483s0043, Cagra.0487s0014, Cagra.0495s0053, Cagra.0495s0054, Cagra.0531s0003, Cagra.0531s0004, Cagra.0534s0036, Cagra.0534s0046, Cagra.0542s0016, Cagra.0551s0015, Cagra.0551s0021, Cagra.0551s0023, Cagra.0562s0033, Cagra.0562s0042, Cagra.0562s0046, Cagra.0567s0007, Cagra.0567s0030, Cagra.0568s0125, Cagra.0568s0166, Cagra.0569s0027, Cagra.0570s0006, Cagra.0578s0062, Cagra.0578s0063,
Cagra.0596s0024, Cagra.0605s0032, Cagra.0605s0033, Cagra.0605s0062, Cagra.0605s0071, Cagra.0605s0094, Cagra.0609s0004, Cagra.0612s0004, Cagra.0612s0029, Cagra.0627s0001, Cagra.0629s0005, Cagra.0635s0022, Cagra.0635s0042, Cagra.0643s0001, Cagra.0664s0012, Cagra.0664s0014, Cagra.0664s0034, Cagra.0664s0081, Cagra.0683s0004, Cagra.0686s0081, Cagra.0690s0025, Cagra.0690s0029, Cagra.0698s0032, Cagra.0712s0040, Cagra.0716s0019,
Cagra.0716s0032, Cagra.0716s0035, Cagra.0716s0093, Cagra.0751s0005, Cagra.0751s0007, Cagra.0751s0012, Cagra.0753s0011, Cagra.0753s0020, Cagra.0753s0041, Cagra.0787s0005, Cagra.0799s0059, Cagra.0799s0060, Cagra.0799s0066, Cagra.0802s0010, Cagra.0802s0011, Cagra.0802s0014, Cagra.0802s0015, Cagra.0807s0022, Cagra.0807s0023, Cagra.0812s0011, Cagra.0812s0027, Cagra.0824s0011, Cagra.0824s0015, Cagra.0824s0017, Cagra.0824s0060,
Cagra.0824s0070, Cagra.0834s0016, Cagra.0846s0014, Cagra.0853s0008, Cagra.0860s0018, Cagra.0882s0003, Cagra.0891s0008, Cagra.0891s0009, Cagra.0891s0049, Cagra.0891s0091, Cagra.0897s0062, Cagra.0897s0063, Cagra.0906s0026, Cagra.0909s0021, Cagra.0917s0013, Cagra.0917s0035, Cagra.0925s0022, Cagra.0925s0044, Cagra.0926s0038, Cagra.0926s0040, Cagra.0943s0007, Cagra.0952s0010, Cagra.0990s0004, Cagra.0993s0031, Cagra.0993s0039,
Cagra.0993s0118, Cagra.1004s0010, Cagra.1008s0003, Cagra.1013s0028, Cagra.1013s0031, Cagra.1013s0046, Cagra.10221s0013, Cagra.10221s0014, Cagra.10277s0002, Cagra.10291s0002, Cagra.10339s0001, Cagra.1036s0033, Cagra.1036s0064, Cagra.10445s0018, Cagra.1062s0004, Cagra.1062s0049, Cagra.1062s0050, Cagra.1062s0051, Cagra.1062s0058, Cagra.1080s0003, Cagra.1080s0005, Cagra.1080s0020, Cagra.1085s0040, Cagra.1085s0051, Cagra.1085s0069,
Cagra.1085s0083, Cagra.1095s0001, Cagra.1097s0009, Cagra.1111s0021, Cagra.11216s0003, Cagra.11315s0007, Cagra.1131s0008, Cagra.1148s0008, Cagra.1148s0009, Cagra.1157s0015, Cagra.11657s0002, Cagra.1189s0009, Cagra.1189s0027, Cagra.1194s0014, Cagra.12076s0007, Cagra.1211s0001, Cagra.1211s0003, Cagra.1211s0017, Cagra.1216s0017, Cagra.1220s0008, Cagra.1225s0009, Cagra.1225s0019, Cagra.1225s0090, Cagra.1225s0109, Cagra.1225s0114,
Cagra.1226s0004, Cagra.1226s0065, Cagra.1226s0075, Cagra.1226s0090, Cagra.12562s0005, Cagra.1261s0018, Cagra.1261s0024, Cagra.1264s0001, Cagra.1264s0012, Cagra.1264s0013, Cagra.1268s0038, Cagra.1268s0041, Cagra.1268s0045, Cagra.12798s0001, Cagra.12845s0001, Cagra.13056s0007, Cagra.1310s0003, Cagra.1317s0002, Cagra.1317s0003, Cagra.1317s0013, Cagra.1317s0014, Cagra.1317s0041, Cagra.1317s0057, Cagra.1317s0058, Cagra.1329s0010,
Cagra.1329s0011, Cagra.1336s0003, Cagra.13389s0008, Cagra.13406s0004, Cagra.13596s0007, Cagra.1361s0026, Cagra.1361s0049, Cagra.1361s0064, Cagra.1361s0071, Cagra.1365s0084, Cagra.1365s0085, Cagra.1378s0003, Cagra.1383s0082, Cagra.13886s0002, Cagra.1393s0008, Cagra.1398s0013, Cagra.1398s0014, Cagra.1398s0036, Cagra.1398s0037, Cagra.1398s0040, Cagra.1399s0005, Cagra.14002s0008, Cagra.14044s0002, Cagra.14044s0003, Cagra.14108s0004,
Cagra.1415s0012, Cagra.14164s0001, Cagra.1429s0008, Cagra.14341s0001, Cagra.1443s0001, Cagra.1451s0004, Cagra.1456s0001, Cagra.1460s0001, Cagra.14982s0002, Cagra.15036s0017, Cagra.15036s0039, Cagra.1508s0009, Cagra.1508s0108, Cagra.1508s0109, Cagra.1508s0116, Cagra.1508s0126, Cagra.1508s0164, Cagra.1536s0013, Cagra.1549s0007, Cagra.1562s0021, Cagra.1562s0035, Cagra.1582s0004, Cagra.1582s0024, Cagra.15853s0001, Cagra.16111s0010,
Cagra.16117s0002, Cagra.1619s0006, Cagra.1626s0041, Cagra.1629s0073, Cagra.1632s0012, Cagra.1632s0013, Cagra.16340s0001, Cagra.1642s0036, Cagra.1642s0083, Cagra.1642s0093, Cagra.1642s0099, Cagra.16435s0013, Cagra.16435s0021, Cagra.1655s0020, Cagra.1655s0028, Cagra.1655s0049, Cagra.1659s0001, Cagra.1671s0010, Cagra.1671s0038, Cagra.1671s0048, Cagra.1671s0086, Cagra.1671s0095, Cagra.1671s0120, Cagra.1671s0181, Cagra.1671s0249,
Cagra.1671s0263, Cagra.1671s0307, Cagra.1671s0322, Cagra.1671s0350, Cagra.16818s0001, Cagra.1681s0032, Cagra.1681s0044, Cagra.16902s0002, Cagra.16943s0005, Cagra.1695s0023, Cagra.1721s0001, Cagra.1721s0004, Cagra.1725s0079, Cagra.1725s0139, Cagra.1735s0002, Cagra.1735s0005, Cagra.1742s0028, Cagra.1742s0029, Cagra.1744s0019, Cagra.1822s0018, Cagra.1822s0044, Cagra.1822s0060, Cagra.18298s0001, Cagra.1838s0008, Cagra.1838s0014,
Cagra.1838s0022, Cagra.1838s0047, Cagra.1850s0006, Cagra.1850s0011, Cagra.18548s0001, Cagra.1876s0005, Cagra.1876s0006, Cagra.1905s0008, Cagra.19062s0004, Cagra.1914s0031, Cagra.1917s0022, Cagra.1954s0001, Cagra.1961s0046, Cagra.1961s0047, Cagra.1961s0060, Cagra.1968s0082, Cagra.1981s0024, Cagra.1981s0025, Cagra.1981s0028, Cagra.1981s0038, Cagra.1995s0011, Cagra.2007s0002, Cagra.2007s0055, Cagra.2027s0004, Cagra.2080s0001,
Cagra.2087s0002, Cagra.2093s0013, Cagra.2097s0033, Cagra.2098s0032, Cagra.2098s0033, Cagra.21019s0001, Cagra.2108s0008, Cagra.2117s0049, Cagra.2117s0060, Cagra.2117s0061, Cagra.21346s0001, Cagra.2151s0002, Cagra.21548s0003, Cagra.21548s0004, Cagra.2171s0015, Cagra.21735s0002, Cagra.2175s0007, Cagra.2175s0012, Cagra.2175s0015, Cagra.2175s0027, Cagra.2179s0001, Cagra.2179s0003, Cagra.2179s0006, Cagra.2179s0025, Cagra.2179s0042,
Cagra.2186s0001, Cagra.2192s0005, Cagra.2192s0015, Cagra.2197s0043, Cagra.21986s0010, Cagra.2204s0003, Cagra.22079s0002, Cagra.2231s0015, Cagra.2231s0024, Cagra.2233s0001, Cagra.2235s0021, Cagra.2236s0021, Cagra.2236s0030, Cagra.2236s0034, Cagra.2238s0049, Cagra.2238s0063, Cagra.2248s0015, Cagra.2252s0019, Cagra.22556s0001, Cagra.2281s0007, Cagra.2281s0008, Cagra.2281s0018, Cagra.2281s0024, Cagra.2295s0002, Cagra.23315s0001,
Cagra.2346s0021, Cagra.2350s0046, Cagra.2350s0073, Cagra.2374s0009, Cagra.2374s0070, Cagra.2381s0017, Cagra.2383s0011, Cagra.2383s0012, Cagra.2418s0004, Cagra.2418s0010, Cagra.2418s0026, Cagra.2420s0014, Cagra.2428s0009, Cagra.2438s0015, Cagra.2460s0002, Cagra.2460s0014, Cagra.2481s0009, Cagra.2489s0007, Cagra.2515s0047, Cagra.2515s0068, Cagra.2519s0021, Cagra.25570s0001, Cagra.2564s0026, Cagra.2564s0032, Cagra.2613s0002,
Cagra.2625s0011, Cagra.2636s0023, Cagra.2636s0027, Cagra.2641s0013, Cagra.2641s0019, Cagra.2654s0001, Cagra.2675s0001, Cagra.2692s0023, Cagra.2767s0010, Cagra.27711s0001, Cagra.2771s0011, Cagra.2774s0012, Cagra.2774s0015, Cagra.2848s0001, Cagra.2848s0039, Cagra.2848s0050, Cagra.2848s0063, Cagra.2848s0076, Cagra.2882s0008, Cagra.2920s0004, Cagra.29212s0001, Cagra.2935s0005, Cagra.2989s0001, Cagra.2991s0009, Cagra.3055s0002,
Cagra.3055s0009, Cagra.3086s0004, Cagra.3109s0002, Cagra.3126s0007, Cagra.3126s0015, Cagra.3132s0006, Cagra.3138s0012, Cagra.3166s0073, Cagra.3181s0023, Cagra.3217s0006, Cagra.3264s0004, Cagra.3264s0006, Cagra.3325s0004, Cagra.3346s0031, Cagra.3356s0042, Cagra.3356s0079, Cagra.3356s0082, Cagra.3373s0016, Cagra.3373s0033, Cagra.3373s0056, Cagra.3380s0004, Cagra.3388s0002, Cagra.3392s0012, Cagra.3395s0004, Cagra.3402s0001,
Cagra.3432s0012, Cagra.3434s0002, Cagra.3467s0046, Cagra.3467s0056, Cagra.3467s0057, Cagra.3489s0005, Cagra.3501s0031, Cagra.3501s0163, Cagra.3514s0002, Cagra.3517s0009, Cagra.3517s0010, Cagra.3517s0035, Cagra.3527s0010, Cagra.3545s0006, Cagra.3598s0007, Cagra.3628s0010, Cagra.3675s0005, Cagra.3678s0006, Cagra.3696s0003, Cagra.3696s0007, Cagra.3706s0002, Cagra.3782s0035, Cagra.3784s0001, Cagra.3823s0001, Cagra.3839s0010,
Cagra.3841s0005, Cagra.3910s0007, Cagra.3954s0023, Cagra.3957s0017, Cagra.3960s0004, Cagra.4003s0014, Cagra.4003s0020, Cagra.4003s0039, Cagra.4006s0036, Cagra.4011s0007, Cagra.4031s0052, Cagra.4069s0005, Cagra.4093s0015, Cagra.4137s0004, Cagra.4137s0030, Cagra.4153s0003, Cagra.4195s0008, Cagra.4205s0004, Cagra.4222s0012, Cagra.4237s0008, Cagra.4243s0004, Cagra.4247s0016, Cagra.4247s0021, Cagra.4290s0004, Cagra.4290s0008,
Cagra.4342s0001, Cagra.4354s0006, Cagra.4354s0007, Cagra.4395s0017, Cagra.4395s0068, Cagra.4395s0076, Cagra.4395s0078, Cagra.4395s0130, Cagra.4395s0137, Cagra.4395s0142, Cagra.4395s0162, Cagra.4395s0182, Cagra.4395s0199, Cagra.4396s0026, Cagra.4396s0032, Cagra.4456s0016, Cagra.4472s0002, Cagra.4497s0012, Cagra.4538s0001, Cagra.4586s0009, Cagra.4610s0003, Cagra.4622s0010, Cagra.4622s0012, Cagra.4673s0002, Cagra.4694s0006,
Cagra.4694s0007, Cagra.4714s0001, Cagra.4734s0007, Cagra.4808s0001, Cagra.4909s0003, Cagra.4909s0018, Cagra.4909s0019, Cagra.4909s0028, Cagra.4909s0053, Cagra.4923s0008, Cagra.5017s0004, Cagra.5118s0006, Cagra.5118s0008, Cagra.5118s0015, Cagra.5146s0005, Cagra.5180s0003, Cagra.5180s0005, Cagra.5198s0005, Cagra.5414s0010, Cagra.5414s0012, Cagra.5447s0007, Cagra.5456s0001, Cagra.5476s0004, Cagra.5476s0005, Cagra.5527s0003,
Cagra.5575s0003, Cagra.5588s0009, Cagra.5597s0001, Cagra.5641s0004, Cagra.5641s0005, Cagra.5742s0013, Cagra.5928s0004, Cagra.5954s0015, Cagra.5961s0008, Cagra.6049s0005, Cagra.6119s0002, Cagra.6133s0002, Cagra.6160s0035, Cagra.6164s0002, Cagra.6186s0002, Cagra.6304s0002, Cagra.6622s0015, Cagra.6624s0027, Cagra.6738s0003, Cagra.6757s0007, Cagra.6777s0009, Cagra.6777s0030, Cagra.6814s0002, Cagra.6814s0003, Cagra.6845s0047,
Cagra.6845s0060, Cagra.6942s0050, Cagra.6943s0016, Cagra.6943s0021, Cagra.6952s0004, Cagra.6981s0003, Cagra.7048s0004, Cagra.7055s0012, Cagra.7100s0003, Cagra.7242s0002, Cagra.7286s0003, Cagra.7286s0008, Cagra.7290s0002, Cagra.7309s0004, Cagra.7410s0002, Cagra.7520s0002, Cagra.7526s0016, Cagra.8123s0003, Cagra.8516s0001, Cagra.8545s0001, Cagra.8641s0003, Cagra.9017s0011, Cagra.9217s0007, Cagra.9501s0013, Cagra.9501s0015,
Cagra.9536s0024, Cagra.9536s0025, Cagra.9553s0001, Cagra.9559s0005, Cagra.9781s0001, Cagra.9801s0014
